Pathway: Phenazine biosynthesis - Ralstonia solanacearum PSI07
KEGG pathway rsl00405
Organism: Ralstonia solanacearum PSI07 (Prokaryotes > Bacteria > Betaproteobacteria > Ralstonia)
The steps and any description are KEGG's general ones. This genome's genes are matched to them by orthology.
Class: Metabolism > Biosynthesis of other secondary metabolites

[Reactions]
- 5-Methylphenazine-1-carboxylate => Pyocyanine. 5-Methylphenazine-1-carboxylate + NADH + Oxygen <=> Pyocyanine + NAD+ + CO2 + H2O (R11346, EC 1.14.13.218). Catalysed by 5-methylphenazine-1-carboxylate 1-monooxygenase: RPSI07_2763.
- Chorismate => Anthranilate. Chorismate + L-Glutamine <=> Anthranilate + Pyruvate + L-Glutamate (R00986, EC 4.1.3.27). Catalysed by anthranilate synthase component I: trpE (RPSI07_0623); anthranilate synthase component II: trpG (RPSI07_0622).
- Phenazine-1-carboxylate => 1-Hydroxyphenazine. Phenazine-1-carboxylate + NADH + Oxygen + H+ <=> 1-Hydroxyphenazine + NAD+ + CO2 + H2O (R11578, EC 1.14.13.218). Catalysed by 5-methylphenazine-1-carboxylate 1-monooxygenase: RPSI07_2763.
